Arginine and proline metabolism in Prauserella marina DSM 45268
Subsystem of EMBL GEMs Prauserella marina DSM 45268, a genome-scale metabolic model of Prauserella marina DSM 45268. It holds 42 reactions and 43 genes.
The model file names no subsystems; reactions are grouped by the subsystem or pathway that their identifiers have in BiGG, VMH, KEGG or MetaCyc, so a group may be only a fragment of its pathway.

reaction | equation | compartment | EC | gene rule | PMID
ACODA: Acetylornithine deacetylase | N2-Acetyl-L-ornithine + H2O -> Acetate + Ornithine | cytosol | 3.5.1.16 | WP_091801799.1 | -
OCBT: Ornithine carbamoyltransferase | Carbamoyl phosphate + Ornithine <-> L-Citrulline + H+ + Phosphate | cytosol | 2.1.3.3 | WP_091809875.1 | -
ARGSS: Argininosuccinate synthase | L-Aspartate + ATP + L-Citrulline -> AMP + N(omega)-(L-Arginino)succinate + H+ + Diphosphate | cytosol | 6.3.4.5 | WP_091809879.1 | -
ARGSL: Argininosuccinate lyase | N(omega)-(L-Arginino)succinate <-> L-Arginine + Fumarate | cytosol | 4.3.2.1 | WP_091809881.1 | -
ARUH: L Arginine pyruvate transaminase | L-Arginine + Pyruvate <-> L-Alanine + 2-Oxoarginine | cytosol | 2.6.1.84 | WP_091801626.1 | -
OARGDC: Oxoarginine decarboxylase | H+ + 2-Oxoarginine -> CO2 + 4-Guanidinobutanal | cytosol | 4.1.1.75 | WP_091806726.1 | -
GDBTALDH: 4 Guanidinobutanoate | H2O + NAD+ + 4-Guanidinobutanal -> 2 H+ + NADH + 4 Guanidinobutanoate | cytosol | 1.2.1.54 | WP_091807134.1 | -
GUDBUTNAH: 4-Guanidinobutanoate amidinohydrolase | H2O + 4 Guanidinobutanoate -> 4-Aminobutanoate + Urea | cytosol | 3.5.3.7 | - | -
ABTA: 4-aminobutyrate transaminase | 4-Aminobutanoate + 2-Oxoglutarate -> L-Glutamate + Succinic semialdehyde | cytosol | 2.6.1.19 | WP_091797616.1 or WP_091806695.1 or WP_091808770.1 or WP_091810854.1 | -
ACGS: N-acetylglutamate synthase | Acetyl-CoA + L-Glutamate -> N-Acetyl-L-glutamate + CoA + H+ | cytosol | 2.3.1.1 | WP_091795750.1 or WP_091809872.1 | -
ACGK: Acetylglutamate kinase | N-Acetyl-L-glutamate + ATP -> N-Acetyl-L-glutamyl 5-phosphate + ADP | cytosol | 2.7.2.8 | WP_091809873.1 | -
AGPR: N-acetyl-g-glutamyl-phosphate reductase | N-Acetyl-L-glutamate 5-semialdehyde + NADP+ + Phosphate <-> N-Acetyl-L-glutamyl 5-phosphate + H+ + NADPH | cytosol | 1.2.1.38 | WP_091809870.1 | -
ACOTA: Acetylornithine transaminase | N2-Acetyl-L-ornithine + 2-Oxoglutarate <-> N-Acetyl-L-glutamate 5-semialdehyde + L-Glutamate | cytosol | 2.6.1.11 | WP_091809918.1 | -
NACODA: N-acetylornithine deacetylase | N-Acetyl-L-glutamate 5-semialdehyde + H2O -> Acetate + L-Glutamate 5-semialdehyde | cytosol | - | WP_091801799.1 | -
G5SADs: L-glutamate 5-semialdehyde dehydratase (spontaneous) | L-Glutamate 5-semialdehyde -> 1-Pyrroline-5-carboxylate + H+ + H2O | cytosol | - | none (spontaneous) | -
P5CD: 1-pyrroline-5-carboxylate dehydrogenase | 1-Pyrroline-5-carboxylate + 2 H2O + NAD+ -> L-Glutamate + H+ + NADH | cytosol | 1.5.1.12 | WP_091805583.1 | -
GLU5K: Glutamate 5-kinase | ATP + L-Glutamate -> ADP + L-Glutamate 5-phosphate | cytosol | 2.7.2.11 | WP_091798487.1 | -
G5SD: Glutamate-5-semialdehyde dehydrogenase | L-Glutamate 5-phosphate + H+ + NADPH -> L-Glutamate 5-semialdehyde + NADP+ + Phosphate | cytosol | 1.2.1.41 | WP_091807183.1 | -
G5SD2: Glutamate 5 semialdehyde dehydrogenase | L-Glutamate 5-phosphate + H+ + NADH -> L-Glutamate 5-semialdehyde + NAD+ + Phosphate | cytosol | 1.2.1.41 | WP_091807183.1 | -
UNK3: 2-keto-4-methylthiobutyrate transamination | L-Glutamate + 2-keto-4-methylthiobutyrate -> 2-Oxoglutarate + L-Methionine | cytosol | 2.6.1.5, 2.6.1.57 | WP_091800958.1 | -
ORNTA: Ornithine transaminase | 2-Oxoglutarate + Ornithine -> L-Glutamate + L-Glutamate 5-semialdehyde | cytosol | 2.6.1.13 | WP_091796935.1 | -
PTRCTA: Putrescine Transaminase | 2-Oxoglutarate + Putrescine -> 4-Aminobutanal + L-Glutamate | cytosol | 2.6.1.82 | WP_091806695.1 | -
ABUTD: Aminobutyraldehyde dehydrogenase | 4-Aminobutanal + H2O + NAD+ -> 4-Aminobutanoate + 2 H+ + NADH | cytosol | 1.2.1.3 | WP_091808746.1 or WP_091810808.1 | -
P5CR: Pyrroline-5-carboxylate reductase | 1-Pyrroline-5-carboxylate + 2 H+ + NADPH -> NADP+ + L-Proline | cytosol | 1.5.1.2 | WP_091801763.1 | -
PROD2: Proline dehydrogenase | FAD + L-Proline -> 1-Pyrroline-5-carboxylate + FADH2 + H+ | cytosol | 1.5.99.8 | WP_091805585.1 | -
P5CRx: Pyrroline-5-carboxylate reductase(nadh) | 1-Pyrroline-5-carboxylate + 2 H+ + NADH -> NAD+ + L-Proline | cytosol | 1.5.99.8 | WP_091801763.1 | -
GHBDHx: Gamma-hydroxybutyrate dehydrogenase (NADH) | H+ + NADH + Succinic semialdehyde <-> Gamma-hydroxybutyrate + NAD+ | cytosol | 1.1.1.61 | WP_091804541.1 or WP_091808048.1 | -
SSALx: Succinate-semialdehyde dehydrogenase (NAD) | H2O + NAD+ + Succinic semialdehyde -> 2 H+ + NADH + Succinate | cytosol | 1.2.1.24 | WP_091804538.1 or WP_091806698.1 | -
SSALy: Succinate-semialdehyde dehydrogenase (NADP) | H2O + NADP+ + Succinic semialdehyde -> 2 H+ + NADPH + Succinate | cytosol | 1.2.1.79 | WP_091795849.1 or WP_091798139.1 or WP_091805841.1 or WP_091806698.1 or WP_091807134.1 or WP_091808406.1 | -
ORNCD: Ornithine cyclodeaminase | Ornithine -> Ammonium + L-Proline | cytosol | 4.3.1.12 | WP_091803881.1 | -
ORNDC: Ornithine Decarboxylase | H+ + Ornithine -> CO2 + Putrescine | cytosol | 4.1.1.17 | WP_091795870.1 | -
SPMS: Spermidine synthase | S-Adenosylmethioninamine + Putrescine -> 5-Methylthioadenosine + H+ + Spermidine | cytosol | 2.5.1.16 | WP_091795866.1 | -
MTAN: Methylthioadenosine nucleosidase | 5-Methylthioadenosine + H2O -> 5-Methylthio-D-ribose + Adenine | cytosol | 3.2.2.9 | WP_091810014.1 | -
MTRK: 5-methylthioribose kinase | 5-Methylthio-D-ribose + ATP -> ADP + H+ + 5-Methylthio-5-deoxy-D-ribose 1-phosphate | cytosol | 2.7.1.100 | - | -
MTRI: 5-methylthioribose-1-phosphate isomerase | 5-Methylthio-5-deoxy-D-ribose 1-phosphate <-> 5-Methylthio-5-deoxy-D-ribulose 1-phosphate | cytosol | 5.3.1.23 | WP_091799637.1 | -
MDRPD: 5-Methylthio-5-deoxy-D-ribulose 1-phosphate dehydratase | 5-Methylthio-5-deoxy-D-ribulose 1-phosphate -> H2O + 2,3-diketo-5-methylthio-1-phosphopentane | cytosol | 4.2.1.109 | - | -
DKMPPD3: 2,3-diketo-5-methylthio-1-phosphopentane degradation reaction | 3 H2O + 2 NAD+ + 2,3-diketo-5-methylthio-1-phosphopentane -> Formate + 4 H+ + 2 NADH + Phosphate + 2-keto-4-methylthiobutyrate | cytosol | - | - | -
GSPMDS: Glutathionylspermidine synthetase | ATP + Reduced glutathione + Spermidine -> ADP + Glutathionylspermidine + H+ + Phosphate | cytosol | 6.3.1.8, 6.3.1.9 | WP_091801181.1 | -
GSPMDA: Glutathionylspermidine amidase | Glutathionylspermidine + H2O -> Reduced glutathione + Spermidine | cytosol | 3.5.1.-, 3.5.1.78 | WP_091801181.1 | -
ADMDC: Adenosylmethionine decarboxylase | S-Adenosyl-L-methionine + H+ -> S-Adenosylmethioninamine + CO2 | cytosol | 4.1.1.50 | WP_091795868.1 | -
AMPTASEPG: Aminopeptidase (pro-gly) | H2O + L-Prolinylglycine -> Glycine + L-Proline | cytosol | - | WP_091800287.1 | -
CBPS: Carbamoyl-phosphate synthase (glutamine-hydrolysing) | 2 ATP + L-Glutamine + H2O + Bicarbonate -> 2 ADP + Carbamoyl phosphate + L-Glutamate + 2 H+ + Phosphate | cytosol | 6.3.5.5 | WP_091808087.1 or WP_091808089.1 | -

Genes: WP_091797616.1, WP_091806695.1, WP_091808770.1, WP_091810854.1, WP_091808746.1, WP_091810808.1, WP_091809873.1, WP_091795750.1, WP_091809872.1, WP_091801799.1, WP_091809918.1, WP_091795868.1, WP_091809870.1, WP_091800287.1, WP_091809881.1, WP_091809879.1, WP_091801626.1, WP_091808087.1, WP_091808089.1, WP_091807183.1, WP_091807134.1, WP_091804541.1, WP_091808048.1, WP_091798487.1, WP_091801181.1, WP_091810014.1, WP_091799637.1, WP_091806726.1, WP_091809875.1, WP_091803881.1, WP_091795870.1, WP_091796935.1, WP_091805583.1, WP_091801763.1, WP_091805585.1, WP_091795866.1, WP_091804538.1, WP_091806698.1, WP_091795849.1, WP_091798139.1, WP_091805841.1, WP_091808406.1, WP_091800958.1